Organism: Gallus gallus

Ligands in cell-cell communication lists:
CSPG4: listed by ConnectomeDB2025; inferred from the human pair; PMID 15181153

Receptor: LGALS3